Exchange and demand reactions in Marinobacter zhejiangensis CGMCC 1 7061
Subsystem of EMBL GEMs Marinobacter zhejiangensis CGMCC 1 7061, a genome-scale metabolic model of Marinobacter zhejiangensis CGMCC 1 7061. It holds 186 reactions.

Boundary reactions, extracellular space, both ways: (S)-Propane-1,2-diol; D-Glucose; H2O; H+; 2-Phosphoglycolate; D-Glycerate 2-phosphate; L-Leucine; 3-Methylbutanoic acid; L-alanine-D-glutamate-meso-2,6-diaminoheptanedioate; 3-Phospho-D-glycerate; 4-Hydroxyphenylacetaldehyde; L-Alanine; 4-Hydroxy-L-threonine; Chloride; L-alanine-D-glutamate-meso-2,6-diaminoheptanedioate-D-alanine; L-Arabinose; 4-Aminobutanoate; Acetaldehyde; Acetate; Choline; Cis-Aconitate; Phosphate; O-Acetyl-L-serine; Ammonium; Adenine; Agmatine; 2-Oxoglutarate; L-Malate; D-Alanyl-D-alanine; L-Asparagine; L-Cysteine; D-Alanine; L-Glutamine; Glycine; L-Serine; L-Threonine; L-Arginine; Allantoin; Cys-Gly; N-Acetyl-D-glucosamine(anhydrous)N-Acetylmuramic acid; D Arabinose; Fe3+; L-Lysine; Ornithine; L-Aspartate; L-Phenylalanine; Arsenite; Arsenate; Potassium; L-Proline; Cellobiose; Methanol; Butyrate (n-C4:0); Benzoate; Calcium; Catechol; Choline sulfate; Citrate; Magnesium; Mn2+; Co2+; Zinc; Succinate; Formate; Cold adapted KDO(2)-lipid (A); CO2; Cytosine; Cu2+; Cu+; Hydrogen cyanide; Cyanate; O2; L-Cystathionine; L-Glutamate; Cytidine; Decanoate (n-C10:0); Dodecanoate (n-C12:0); D-Lactate; Dimethyl sulfide; Dimethyl sulfoxide; Deoxyribose; Hexadecanoate (n-C16:0); Hexadecenoate (n-C16:1); Octadecanoate (n-C18:0); Octadecenoate (n-C18:1); Tetradecanoate (n-C14:0); Ethanol; H2; Formaldehyde; Fe2+; Enterochelin; Fe-enterobactin; Formamide; D-Fructose; Fumarate; Sn-Glycero-3-phosphocholine; Sn-Glycero-3-phosphoethanolamine; Glycerophosphoglycerol; Sn-Glycero-3-phospho-1-inositol; Glycerophosphoserine; D-Galactose; Beta D-Galactose; Reduced glutathione; D-Gluconate; D-Glucuronate; Glycerol 3-phosphate; Glycine betaine; Glycerol 2-phosphate; Glycolate; Glycerol; 4-Amino-4-deoxy-L-arabinose modified core oligosaccharide lipid A (G. metallireducens, variant 1); Oxidized glutathione; Hydrogen peroxide; Guanine; Hydrogen sulfide; 3-hydroxycinnamic acid; L-Histidine; L-Homoserine; 4-Hydroxyphenylacetate; 3-(3-hydroxy-phenyl)propionate; Hypoxanthine; Hexanoate (n-C6:0); Isobutyrate; Isocitrate; L-Isoleucine; Indole; Myo-Inositol; KDO(2)-lipid IV(A); Lactose; KDO(2)-lipid (A); L-Lactate; D-Mannose 1-phosphate; D-Mannose; Melibiose; L-Methionine; Molybdate; Nitrous oxide; Nicotinate; NMN; Nitrite; Nitrate; Nitric oxide; Oxaloacetate; Octanoate (n-C8:0); Phenylacetaldehyde; Phenylacetic acid; Propionate (n-C3:0); Phenylpropanoate; L-Prolinylglycine; Putrescine.
Boundary reactions, extracellular space, both ways: P-methyltoluene; Pyruvate; Sulfate; Urate; L-Tryptophan; L-Tyrosine; L-Valine; Raffinose; Spermidine; Thiocyanate; Urea; Salmochelin-S4; D-Sorbitol; Sulfite; Sulfur; Tetrathionate; Thymidine; Trimethylamine; Trimethylamine N-oxide; Toluene; Trehalose; Thiosulfate; Tetradecenoate (n-C14:1); Tyramine; Uracil; Xanthine; Xanthosine; D-Xylose.
Boundary reactions, cytosol, leaves the system: 2-Octaprenyl-6-hydroxyphenol; P-Cresol; 4-Hydroxy-benzyl alcohol; 5'-deoxyribose; Bis-molybdopterin guanine dinucleotide; Heme O; Lipoate (protein bound); Siroheme.